Ergosterol biosynthesis in Ascodesmis nigricans

Class: Steroid metabolism. Proteins placed by automatic annotation (unreviewed entries).

Other members. Genes: EX30DRAFT_314558 (A0A4S2N815)
